Peaxi162Scf00132g00057 targets (part 1 of 2)
Petunia axillaris, PlantRegMap

Method: promoter scan with the factor's binding motif, no further support

Genes with the motif in their promoter (2035):
Peaxi162Scf00089g01132, Peaxi162Scf00227g00720, Peaxi162Scf00132g00240, Peaxi162Scf00047g00243, Peaxi162Scf00415g00213, Peaxi162Scf00744g00039, Peaxi162Scf00756g00015, Peaxi162Scf00050g02227, Peaxi162Scf00745g00846, Peaxi162Scf00766g00210, Peaxi162Scf00970g00146, Peaxi162Scf00004g00110, Peaxi162Scf00160g00719, Peaxi162Scf00592g00464, Peaxi162Scf00342g00025, Peaxi162Scf00763g00326, Peaxi162Scf00062g00138, Peaxi162Scf00005g04713, Peaxi162Scf00420g00544, Peaxi162Scf00610g00118, Peaxi162Scf00016g02249, Peaxi162Scf00373g00122, Peaxi162Scf00311g01420, Peaxi162Scf00099g00127, Peaxi162Scf00071g00541,
Peaxi162Scf00016g02737, Peaxi162Scf00258g00519, Peaxi162Scf00550g00547, Peaxi162Scf00204g00167, Peaxi162Scf00050g00628, Peaxi162Scf00218g00178, Peaxi162Scf00401g00003, Peaxi162Scf00013g00069, Peaxi162Scf00048g00171, Peaxi162Scf00089g00842, Peaxi162Scf00740g00562, Peaxi162Scf00987g00215, Peaxi162Scf00463g00215, Peaxi162Scf00057g02525, Peaxi162Scf00763g00046, Peaxi162Scf00718g00011, Peaxi162Scf00295g00075, Peaxi162Scf00714g00427, Peaxi162Scf00595g00423, Peaxi162Scf00481g00322, Peaxi162Scf00135g00149, Peaxi162Scf00011g00941, Peaxi162Scf00083g01924, Peaxi162Scf00064g01121, Peaxi162Scf40203g00005,
Peaxi162Scf00457g00054, Peaxi162Scf00151g00022, Peaxi162Scf00394g00617, Peaxi162Scf00189g00129, Peaxi162Scf00061g00093, Peaxi162Scf00137g00173, Peaxi162Scf00036g00321, Peaxi162Scf00362g00137, Peaxi162Scf00282g00133, Peaxi162Scf00332g00322, Peaxi162Scf00261g00047, Peaxi162Scf00655g00215, Peaxi162Scf00938g00118, Peaxi162Scf00206g01112, Peaxi162Scf00071g00429, Peaxi162Scf00150g00213, Peaxi162Scf01061g00133, Peaxi162Scf00392g00730, Peaxi162Scf00081g00064, Peaxi162Scf00463g00426, Peaxi162Scf01052g00324, Peaxi162Scf00185g00822, Peaxi162Scf00411g00117, Peaxi162Scf01089g10011, Peaxi162Scf00460g00511,
Peaxi162Scf00073t00011, Peaxi162Scf00223g01514, Peaxi162Scf00368g00111, Peaxi162Scf00385g00010, Peaxi162Scf01006g00315, Peaxi162Scf00062g01024, Peaxi162Scf00015g00458, Peaxi162Scf00515g00045, Peaxi162Scf00064g00130, Peaxi162Scf00926g00112, Peaxi162Scf00074g01028, Peaxi162Scf00444g00236, Peaxi162Scf00713g00619, Peaxi162Scf00154g00517, Peaxi162Scf00116g00510, Peaxi162Scf00406g00069, Peaxi162Scf00643g00112, Peaxi162Scf00282g00137, Peaxi162Scf00003g01811, Peaxi162Scf00271g00832, Peaxi162Scf00033g01611, Peaxi162Scf00252g00023, Peaxi162Scf00166g00344, Peaxi162Scf00390g00215, Peaxi162Scf00194g00934,
Peaxi162Scf00254g00421, Peaxi162Scf00785g00113, Peaxi162Scf00137g00313, Peaxi162Scf00589g00320, Peaxi162Scf00159g00078, Peaxi162Scf00256g00817, Peaxi162Scf00691g00518, Peaxi162Scf00003g02544, Peaxi162Scf00145g01313, Peaxi162Scf00170g01111, Peaxi162Scf00231g01017, Peaxi162Scf00016g02621, Peaxi162Scf01333g00139, Peaxi162Scf00832g10019, Peaxi162Scf00271g00133, Peaxi162Scf00050g01111, Peaxi162Scf00017g02717, Peaxi162Scf00880g00018, Peaxi162Scf00505g00045, Peaxi162Scf00067g00055, Peaxi162Scf00140g00310, Peaxi162Scf00922g00319, Peaxi162Scf00062g01417, Peaxi162Scf00001g00452, Peaxi162Scf00351g00517,
Peaxi162Scf00834g00044, Peaxi162Scf00765g00021, Peaxi162Scf00274g00752, Peaxi162Scf00056g00316, Peaxi162Scf00065g01020, Peaxi162Scf01164g00412, Peaxi162Scf00110g00912, Peaxi162Scf00783g00216, Peaxi162Scf00227g00718, Peaxi162Scf09064g00003, Peaxi162Scf00738g00002, Peaxi162Scf00299g00549, Peaxi162Scf00398g00018, Peaxi162Scf00202g00089, Peaxi162Scf00456t00002, Peaxi162Scf00146g00517, Peaxi162Scf00180g00216, Peaxi162Scf00406g01118, Peaxi162Scf00270g00061, Peaxi162Scf00390g00528, Peaxi162Scf00073g00173, Peaxi162Scf00241g00059, Peaxi162Scf00000g02515, Peaxi162Scf00367g00092, Peaxi162Scf00347g00125,
Peaxi162Scf00314g01041, Peaxi162Scf00390g00821, Peaxi162Scf00538g00122, Peaxi162Scf00249g00062, Peaxi162Scf00535g00527, Peaxi162Scf00047g00009, Peaxi162Scf00171g00621, Peaxi162Scf00003g05235, Peaxi162Scf01216g00039, Peaxi162Scf00062g00930, Peaxi162Scf00076g00615, Peaxi162Scf01218g00013, Peaxi162Scf00689g00342, Peaxi162Scf01175g00017, Peaxi162Scf00064g00139, Peaxi162Scf00225g00128, Peaxi162Scf00362g00643, Peaxi162Scf00964g00153, Peaxi162Scf00157t00021, Peaxi162Scf00051g00105, Peaxi162Scf00465g00820, Peaxi162Scf00153g00217, Peaxi162Scf01313g00232, Peaxi162Scf00901g00045, Peaxi162Scf00665g00146,
Peaxi162Scf00274g00351, Peaxi162Scf00795g00039, Peaxi162Scf00527g00718, Peaxi162Scf00095g00411, Peaxi162Scf00135g00213, Peaxi162Scf00445g00105, Peaxi162Scf00595g00415, Peaxi162Scf00114g00035, Peaxi162Scf00323g00616, Peaxi162Scf00167g01217, Peaxi162Scf00119g00529, Peaxi162Scf00445g01023, Peaxi162Scf00319g00511, Peaxi162Scf00295g00014, Peaxi162Scf00207g00430, Peaxi162Scf01189g00009, Peaxi162Scf00608g00058, Peaxi162Scf00259g00009, Peaxi162Scf00211g00058, Peaxi162Scf00009g00082, Peaxi162Scf00818g00019, Peaxi162Scf00001g00402, Peaxi162Scf00810g00008, Peaxi162Scf00226t00011, Peaxi162Scf00092g01019,
Peaxi162Scf00344g00199, Peaxi162Scf00100g00724, Peaxi162Scf00038g02520, Peaxi162Scf00010g00373, Peaxi162Scf00367g00726, Peaxi162Scf00007g01230, Peaxi162Scf00294g00005, Peaxi162Scf00296g00116, Peaxi162Scf00041g00434, Peaxi162Scf00486g00002, Peaxi162Scf00384g00211, Peaxi162Scf00428g00318, Peaxi162Scf00129g00042, Peaxi162Scf00982g00013, Peaxi162Scf00099g00191, Peaxi162Scf00461g00116, Peaxi162Scf00102g01432, Peaxi162Scf00469g00138, Peaxi162Scf00168g01736, Peaxi162Scf00321g00008, Peaxi162Scf00345g00022, Peaxi162Scf00086g01511, Peaxi162Scf00066g01127, Peaxi162Scf00241g00416, Peaxi162Scf00546g00007,
Peaxi162Scf01204g00126, Peaxi162Scf00604g00005, Peaxi162Scf00960g00120, Peaxi162Scf00740g00002, Peaxi162Scf00536g00915, Peaxi162Scf00003g05358, Peaxi162Scf00405g01311, Peaxi162Scf00418g00104, Peaxi162Scf00119g01222, Peaxi162Scf00013g00028, Peaxi162Scf00064g00135, Peaxi162Scf00021g00205, Peaxi162Scf00007g01226, Peaxi162Scf00673g00033, Peaxi162Scf00670g00348, Peaxi162Scf00038g01151, Peaxi162Scf00280g00034, Peaxi162Scf00802g00122, Peaxi162Scf00016g03341, Peaxi162Scf00002g00171, Peaxi162Scf00620g00814, Peaxi162Scf00953g00116, Peaxi162Scf00739g00425, Peaxi162Scf00752g00069, Peaxi162Scf00795g00310,
Peaxi162Scf01375g00012, Peaxi162Scf00309g00013, Peaxi162Scf00297g00109, Peaxi162Scf00063g02418, Peaxi162Scf00776g00033, Peaxi162Scf00419g00024, Peaxi162Scf00062g00201, Peaxi162Scf00153g00816, Peaxi162Scf00804g00017, Peaxi162Scf00413g00061, Peaxi162Scf00270g00417, Peaxi162Scf01530g00020, Peaxi162Scf00700g00238, Peaxi162Scf00194g01010, Peaxi162Scf00284g00228, Peaxi162Scf00406g00316, Peaxi162Scf01372g00048, Peaxi162Scf00683g00032, Peaxi162Scf00906g00213, Peaxi162Scf00088g00125, Peaxi162Scf01150g00022, Peaxi162Scf00328g00319, Peaxi162Scf00395g00118, Peaxi162Scf00094g01715, Peaxi162Scf00171g00930,
Peaxi162Scf00719g00031, Peaxi162Scf00454g00327, Peaxi162Scf00052g02119, Peaxi162Scf00426g00031, Peaxi162Scf00073g01923, Peaxi162Scf00017g02635, Peaxi162Scf00488g00924, Peaxi162Scf00995g00323, Peaxi162Scf00454g00012, Peaxi162Scf00469g00034, Peaxi162Scf00309g00036, Peaxi162Scf00331g00003, Peaxi162Scf00145g00117, Peaxi162Scf01260g00117, Peaxi162Scf00189g01212, Peaxi162Scf00620g00539, Peaxi162Scf00813g00119, Peaxi162Scf00441g00015, Peaxi162Scf00003g02043, Peaxi162Scf00752g00054, Peaxi162Scf00076g01048, Peaxi162Scf00526g00068, Peaxi162Scf00054g01715, Peaxi162Scf00069g00214, Peaxi162Scf00204g00085,
Peaxi162Scf00057g00623, Peaxi162Scf00618g00629, Peaxi162Scf00178g00613, Peaxi162Scf00087g00128, Peaxi162Scf00490g00019, Peaxi162Scf00011g00188, Peaxi162Scf00377g00018, Peaxi162Scf00409g00220, Peaxi162Scf00585g00061, Peaxi162Scf00420g00234, Peaxi162Scf00353g00001, Peaxi162Scf00213g00118, Peaxi162Scf00021g02222, Peaxi162Scf00075g00125, Peaxi162Scf00038g02114, Peaxi162Scf00610g00011, Peaxi162Scf00209g00021, Peaxi162Scf00516g00039, Peaxi162Scf00039g00429, Peaxi162Scf00952g00110, Peaxi162Scf00237g00005, Peaxi162Scf00076g00532, Peaxi162Scf00207g01546, Peaxi162Scf00206g00019, Peaxi162Scf00011g00014,
Peaxi162Scf00046g00248, Peaxi162Scf00074g00624, Peaxi162Scf00085g01319, Peaxi162Scf00010g00517, Peaxi162Scf00058g03010, Peaxi162Scf00163g00009, Peaxi162Scf00296g01213, Peaxi162Scf00348g00514, Peaxi162Scf00486g00096, Peaxi162Scf00031g02716, Peaxi162Scf00338g00218, Peaxi162Scf00858g00217, Peaxi162Scf00118g01314, Peaxi162Scf00015g00248, Peaxi162Scf01101g00007, Peaxi162Scf00139g00825, Peaxi162Scf00272g00002, Peaxi162Scf00235g00010, Peaxi162Scf00128g01758, Peaxi162Scf00798g00318, Peaxi162Scf00007g00429, Peaxi162Scf00034g00145, Peaxi162Scf00166g00643, Peaxi162Scf00006g02616, Peaxi162Scf00691g00318,
Peaxi162Scf00379g00065, Peaxi162Scf00263g00004, Peaxi162Scf00585g00513, Peaxi162Scf00074g01720, Peaxi162Scf00012g00336, Peaxi162Scf00103g00144, Peaxi162Scf00004g02629, Peaxi162Scf00095g01016, Peaxi162Scf00940g00411, Peaxi162Scf00128g00134, Peaxi162Scf00218g00013, Peaxi162Scf00026g03113, Peaxi162Scf00129g01663, Peaxi162Scf00795g00018, Peaxi162Scf00760g00322, Peaxi162Scf00043g00181, Peaxi162Scf00076g00920, Peaxi162Scf00205g01217, Peaxi162Scf00025g02825, Peaxi162Scf00075g00061, Peaxi162Scf00450g00514, Peaxi162Scf00366g00011, Peaxi162Scf02035g00031, Peaxi162Scf00900g00110, Peaxi162Scf00003g03239,
Peaxi162Scf00205g00039, Peaxi162Scf00535g00123, Peaxi162Scf00092g00414, Peaxi162Scf00171g00631, Peaxi162Scf00075g01713, Peaxi162Scf00029g03213, Peaxi162Scf00438g00624, Peaxi162Scf01294g00224, Peaxi162Scf00051g00621, Peaxi162Scf00314g00229, Peaxi162Scf00158g00165, Peaxi162Scf00045g02430, Peaxi162Scf00013g00937, Peaxi162Scf00015g00638, Peaxi162Scf00064g00062, Peaxi162Scf00719g00032, Peaxi162Scf00481g00052, Peaxi162Scf00003g00145, Peaxi162Scf00171g00243, Peaxi162Scf00114g00001, Peaxi162Scf00038g01624, Peaxi162Scf00032g00233, Peaxi162Scf00573g00053, Peaxi162Scf01890g00025, Peaxi162Scf00641g00039,
Peaxi162Scf00583g00530, Peaxi162Scf00047g01312, Peaxi162Scf00981g00421, Peaxi162Scf00745g00038, Peaxi162Scf00215g00032, Peaxi162Scf00001g00523, Peaxi162Scf00172g00092, Peaxi162Scf00084g00314, Peaxi162Scf00422g00065, Peaxi162Scf00420g00243, Peaxi162Scf00361g00612, Peaxi162Scf01064g00259, Peaxi162Scf00130g00831, Peaxi162Scf00132g01513, Peaxi162Scf00915g00122, Peaxi162Scf00229g01114, Peaxi162Scf00404g00079, Peaxi162Scf00087g00012, Peaxi162Scf00247g00005, Peaxi162Scf00481g00619, Peaxi162Scf00474g00732, Peaxi162Scf00254g00518, Peaxi162Scf00002g05421, Peaxi162Scf00684g00122, Peaxi162Scf00548g00659,
Peaxi162Scf00101g00114, Peaxi162Scf00129g00742, Peaxi162Scf00584g00015, Peaxi162Scf00548g00225, Peaxi162Scf00003g02445, Peaxi162Scf00102g01343, Peaxi162Scf00042g01217, Peaxi162Scf00346g01015, Peaxi162Scf00246g01120, Peaxi162Scf00167g01124, Peaxi162Scf00051g01514, Peaxi162Scf00038g02414, Peaxi162Scf00786g00322, Peaxi162Scf00117g01519, Peaxi162Scf00205g00928, Peaxi162Scf01132g00141, Peaxi162Scf00878g00036, Peaxi162Scf00232g00419, Peaxi162Scf00888g00033, Peaxi162Scf00002g02715, Peaxi162Scf00566g00218, Peaxi162Scf00207g01035, Peaxi162Scf00330g00710, Peaxi162Scf00377g00074, Peaxi162Scf01061g00130,
Peaxi162Scf00021g01519, Peaxi162Scf00184g00126, Peaxi162Scf00745g00859, Peaxi162Scf00708g00211, Peaxi162Scf00171g00115, Peaxi162Scf00360g00097, Peaxi162Scf00388g01015, Peaxi162Scf00224g00513, Peaxi162Scf00209g00516, Peaxi162Scf00424g00009, Peaxi162Scf00130g01015, Peaxi162Scf00014g01917, Peaxi162Scf00119g00159, Peaxi162Scf00089g01530, Peaxi162Scf00048g00194, Peaxi162Scf00075g01420, Peaxi162Scf00454g10013, Peaxi162Scf00166g00641, Peaxi162Scf00228g00514, Peaxi162Scf01156g00005, Peaxi162Scf00310g00525, Peaxi162Scf00082g10217, Peaxi162Scf00165g01015, Peaxi162Scf00323g00620, Peaxi162Scf01312g00057,
Peaxi162Scf00141g01427, Peaxi162Scf00623g00113, Peaxi162Scf00744g00019, Peaxi162Scf00080g01212, Peaxi162Scf00793g00032, Peaxi162Scf01270g00119, Peaxi162Scf00017g02829, Peaxi162Scf00089g00242, Peaxi162Scf00815g00357, Peaxi162Scf00680g00634, Peaxi162Scf00957g00326, Peaxi162Scf00038g01951, Peaxi162Scf00309g00623, Peaxi162Scf00624g00036, Peaxi162Scf00021g01518, Peaxi162Scf00089g00334, Peaxi162Scf00218g00166, Peaxi162Scf00647g00216, Peaxi162Scf00949g00112, Peaxi162Scf00687g00021, Peaxi162Scf00095g00525, Peaxi162Scf00011g00271, Peaxi162Scf00776g00027, Peaxi162Scf00860g00047, Peaxi162Scf00258g00431,
Peaxi162Scf00000g58015, Peaxi162Scf00711g00013, Peaxi162Scf00136g02010, Peaxi162Scf00827g00011, Peaxi162Scf00321g00041, Peaxi162Scf00347g00821, Peaxi162Scf00863g00003, Peaxi162Scf00475g00522, Peaxi162Scf00095g00413, Peaxi162Scf00535g00738, Peaxi162Scf00064g10131, Peaxi162Scf00433g00411, Peaxi162Scf00146g00068, Peaxi162Scf00763g00428, Peaxi162Scf00119g01015, Peaxi162Scf00328g00022, Peaxi162Scf00013g00938, Peaxi162Scf00553g00033, Peaxi162Scf01052g00031, Peaxi162Scf00549g00315, Peaxi162Scf00581g00021, Peaxi162Scf00285g00512, Peaxi162Scf00191g01212, Peaxi162Scf00049g02410, Peaxi162Scf00290g00111,
Peaxi162Scf00845g00224, Peaxi162Scf00152g00242, Peaxi162Scf00370g00117, Peaxi162Scf00047g01818, Peaxi162Scf00475g00117, Peaxi162Scf00431g00076, Peaxi162Scf01123g00228, Peaxi162Scf00495g00123, Peaxi162Scf00082g01311, Peaxi162Scf00066g00164, Peaxi162Scf00069g02023, Peaxi162Scf00175g00036, Peaxi162Scf00500g00714, Peaxi162Scf00234g00074, Peaxi162Scf00064g00064, Peaxi162Scf00433g00412, Peaxi162Scf00404g00061, Peaxi162Scf00518g00512, Peaxi162Scf00362g00343, Peaxi162Scf01242g00122, Peaxi162Scf00337g00625, Peaxi162Scf01139g00005, Peaxi162Scf00699g00521, Peaxi162Scf00092g00336, Peaxi162Scf00115g01224,
Peaxi162Scf00722g00210, Peaxi162Scf00211g00232, Peaxi162Scf00065g01121, Peaxi162Scf00230g01011, Peaxi162Scf00365g00618, Peaxi162Scf00243g00151, Peaxi162Scf00710g00013, Peaxi162Scf00092g01013, Peaxi162Scf02754g00120, Peaxi162Scf00651t00062, Peaxi162Scf00522g00115, Peaxi162Scf00139g10014, Peaxi162Scf00275g00085, Peaxi162Scf00036g01918, Peaxi162Scf00003g03238, Peaxi162Scf00020g02136, Peaxi162Scf01021g00126, Peaxi162Scf00003g03027, Peaxi162Scf00565g00015, Peaxi162Scf00007g00023, Peaxi162Scf00912g00144, Peaxi162Scf00554g00422, Peaxi162Scf00033g00251, Peaxi162Scf00540g00520, Peaxi162Scf00714g00059,
Peaxi162Scf00486g00116, Peaxi162Scf00285g00820, Peaxi162Scf00717g00001, Peaxi162Scf00017g02118, Peaxi162Scf00182g00009, Peaxi162Scf01312g00019, Peaxi162Scf00652g00215, Peaxi162Scf00003g00245, Peaxi162Scf00372g00049, Peaxi162Scf00475g00114, Peaxi162Scf00166g00530, Peaxi162Scf00003g02634, Peaxi162Scf01105g00015, Peaxi162Scf00620g00218, Peaxi162Scf00066g00613, Peaxi162Scf00177g00512, Peaxi162Scf00025g02432, Peaxi162Scf00045g01824, Peaxi162Scf00074g01735, Peaxi162Scf01286g00120, Peaxi162Scf00011g01619, Peaxi162Scf00054g00047, Peaxi162Scf00882g00024, Peaxi162Scf00111g00137, Peaxi162Scf00173g00511,
Peaxi162Scf00328g00015, Peaxi162Scf00101g00052, Peaxi162Scf00410g00019, Peaxi162Scf01305g00039, Peaxi162Scf00111g00222, Peaxi162Scf00767g00037, Peaxi162Scf00128g01777, Peaxi162Scf00692g00520, Peaxi162Scf00603g00007, Peaxi162Scf00177g00417, Peaxi162Scf00214g00026, Peaxi162Scf00001g00606, Peaxi162Scf00371g01024, Peaxi162Scf00957g00331, Peaxi162Scf00016g00114, Peaxi162Scf00535g00717, Peaxi162Scf00101g00813, Peaxi162Scf00192g00719, Peaxi162Scf00565g00310, Peaxi162Scf00024g01820, Peaxi162Scf00328g00117, Peaxi162Scf00569g00021, Peaxi162Scf00894g00009, Peaxi162Scf00544g01012, Peaxi162Scf00270g00317,
Peaxi162Scf00486g00311, Peaxi162Scf00264g00010, Peaxi162Scf00021g00238, Peaxi162Scf00151g00820, Peaxi162Scf00918g00026, Peaxi162Scf00146g01120, Peaxi162Scf00119g00015, Peaxi162Scf00752g00310, Peaxi162Scf00416g00004, Peaxi162Scf00074g01126, Peaxi162Scf00017g03211, Peaxi162Scf00029g00012, Peaxi162Scf00059g00016, Peaxi162Scf00183g00717, Peaxi162Scf00094g01120, Peaxi162Scf00192g00922, Peaxi162Scf01464g00030, Peaxi162Scf00928g00006, Peaxi162Scf00045g02114, Peaxi162Scf00406g00132, Peaxi162Scf00091g00063, Peaxi162Scf00057g00419, Peaxi162Scf00068g01814, Peaxi162Scf00213g00113, Peaxi162Scf00011g00738,
Peaxi162Scf00017g02835, Peaxi162Scf00383g00092, Peaxi162Scf01051g00141, Peaxi162Scf00254g00511, Peaxi162Scf00461g00112, Peaxi162Scf00074g00087, Peaxi162Scf00439g00092, Peaxi162Scf00132g00120, Peaxi162Scf00523g00062, Peaxi162Scf00128g00443, Peaxi162Scf00017g03040, Peaxi162Scf00460g00412, Peaxi162Scf00016g00034, Peaxi162Scf00209g00714, Peaxi162Scf00583g00227, Peaxi162Scf01242g00022, Peaxi162Scf01415g00032, Peaxi162Scf00066g00116, Peaxi162Scf01231g00215, Peaxi162Scf00434g00727, Peaxi162Scf00344g01711, Peaxi162Scf00001g00252, Peaxi162Scf00132g00062, Peaxi162Scf00451g00332, Peaxi162Scf00013t00341,
Peaxi162Scf00013g00432, Peaxi162Scf00014g00091, Peaxi162Scf00051g00126, Peaxi162Scf00015g02810, Peaxi162Scf00428g00814, Peaxi162Scf00134g00912, Peaxi162Scf00106g00018, Peaxi162Scf00998g00025, Peaxi162Scf00498g00620, Peaxi162Scf00013g00627, Peaxi162Scf00166g00626, Peaxi162Scf00607g00051, Peaxi162Scf00171g00619, Peaxi162Scf00074g00017, Peaxi162Scf00439g00082, Peaxi162Scf00128g01139, Peaxi162Scf01111g00113, Peaxi162Scf00004g04520, Peaxi162Scf00400g00039, Peaxi162Scf00589g00417, Peaxi162Scf00232g00910, Peaxi162Scf03393g00018, Peaxi162Scf00916g00007, Peaxi162Scf00032g00328, Peaxi162Scf00915g00031,
Peaxi162Scf01164g00128, Peaxi162Scf01475g00001, Peaxi162Scf00016g00288, Peaxi162Scf00037g01816, Peaxi162Scf00793g00218, Peaxi162Scf00207g00514, Peaxi162Scf01038g00146, Peaxi162Scf00299g00546, Peaxi162Scf00015g00042, Peaxi162Scf01196g00019, Peaxi162Scf00174g01623, Peaxi162Scf00451g00618, Peaxi162Scf00264g00089, Peaxi162Scf00115g00051, Peaxi162Scf00270g00824, Peaxi162Scf00016g00732, Peaxi162Scf00390g00722, Peaxi162Scf00171g00044, Peaxi162Scf00188g01019, Peaxi162Scf00231g00251, Peaxi162Scf00011g01123, Peaxi162Scf00091g00621, Peaxi162Scf00417g01337, Peaxi162Scf00003g03346, Peaxi162Scf00315g00041,
Peaxi162Scf00045g00327, Peaxi162Scf00065g01533, Peaxi162Scf00798g00027, Peaxi162Scf01397g00001, Peaxi162Scf00245g00117, Peaxi162Scf00107g02024, Peaxi162Scf00897g00114, Peaxi162Scf07198g00001, Peaxi162Scf00463g00121, Peaxi162Scf01391g00216, Peaxi162Scf00017g02211, Peaxi162Scf00025g00138, Peaxi162Scf00992g00007, Peaxi162Scf00516g00215, Peaxi162Scf00723g00041, Peaxi162Scf00732g00044, Peaxi162Scf00038g02644, Peaxi162Scf00853g00433, Peaxi162Scf00116g00082, Peaxi162Scf00031g00297, Peaxi162Scf00111g01139, Peaxi162Scf00399g00810, Peaxi162Scf00128g00124, Peaxi162Scf00947g00005, Peaxi162Scf00516g00328,
Peaxi162Scf00120g00721, Peaxi162Scf00362g11100, Peaxi162Scf00009g02317, Peaxi162Scf00803g00218, Peaxi162Scf00121g02441, Peaxi162Scf00128g00930, Peaxi162Scf00341g00624, Peaxi162Scf00254g00105, Peaxi162Scf00166g00819, Peaxi162Scf00481g00330, Peaxi162Scf00324g00227, Peaxi162Scf00083g00621, Peaxi162Scf00929g00412, Peaxi162Scf00284g01051, Peaxi162Scf00120g00213, Peaxi162Scf00744g00346, Peaxi162Scf00069g00117, Peaxi162Scf00013g00132, Peaxi162Scf00268g01418, Peaxi162Scf00103g00097, Peaxi162Scf00489g00025, Peaxi162Scf00167g01121, Peaxi162Scf00001g00054, Peaxi162Scf00699g00520, Peaxi162Scf01218g10012,
Peaxi162Scf00130g00519, Peaxi162Scf00417g01212, Peaxi162Scf00314g00515, Peaxi162Scf00045g00726, Peaxi162Scf00078g00422, Peaxi162Scf00265g00015, Peaxi162Scf00028g00194, Peaxi162Scf00363g00323, Peaxi162Scf00235g00321, Peaxi162Scf00651t00063, Peaxi162Scf00449g00821, Peaxi162Scf00068g02513, Peaxi162Scf00698g00117, Peaxi162Scf00206g01013, Peaxi162Scf00010g00344, Peaxi162Scf00916g00217, Peaxi162Scf00074g01135, Peaxi162Scf00576g00120, Peaxi162Scf00394g00818, Peaxi162Scf00086g00096, Peaxi162Scf00066g00072, Peaxi162Scf00203g00126, Peaxi162Scf00003g04832, Peaxi162Scf00198g00015, Peaxi162Scf00237g00149,
Peaxi162Scf00560g00212, Peaxi162Scf00309g00916, Peaxi162Scf00214t00021, Peaxi162Scf00450g00868, Peaxi162Scf00449g00043, Peaxi162Scf00007g00811, Peaxi162Scf01343g00111, Peaxi162Scf00032g00077, Peaxi162Scf01061g00008, Peaxi162Scf00012g01921, Peaxi162Scf00904g00119, Peaxi162Scf00005g02811, Peaxi162Scf00129g00539, Peaxi162Scf00074g02036, Peaxi162Scf00015g00128, Peaxi162Scf00274g00082, Peaxi162Scf01087g00127, Peaxi162Scf00039g01122, Peaxi162Scf00004g02410, Peaxi162Scf00021g01312, Peaxi162Scf00110g01110, Peaxi162Scf00170g00215, Peaxi162Scf00610g00313, Peaxi162Scf00238g00217, Peaxi162Scf00201g10021,
Peaxi162Scf00026g00187, Peaxi162Scf00437g00326, Peaxi162Scf00424g00032, Peaxi162Scf00033g02834, Peaxi162Scf00175g00431, Peaxi162Scf00362g00960, Peaxi162Scf01141g00035, Peaxi162Scf00434g00052, Peaxi162Scf01254g00031, Peaxi162Scf00062g00418, Peaxi162Scf01615g00010, Peaxi162Scf01054g00016, Peaxi162Scf00563g00316, Peaxi162Scf00092g01118, Peaxi162Scf00803g00422, Peaxi162Scf00406g00025, Peaxi162Scf00003g03510, Peaxi162Scf01012g00018, Peaxi162Scf00336g00010, Peaxi162Scf00004g00092, Peaxi162Scf00152g00232, Peaxi162Scf00517g00062, Peaxi162Scf00101g01522, Peaxi162Scf00402t00081, Peaxi162Scf00884g00023,
Peaxi162Scf00324g00113, Peaxi162Scf00976g00029, Peaxi162Scf00246g00023, Peaxi162Scf00068g02311, Peaxi162Scf01023g00009, Peaxi162Scf00126g00141, Peaxi162Scf00024g01424, Peaxi162Scf00031g00232, Peaxi162Scf00041g01737, Peaxi162Scf00701g00211, Peaxi162Scf00503g00217, Peaxi162Scf00003g00013, Peaxi162Scf00000g00676, Peaxi162Scf00828g00118, Peaxi162Scf00959g00014, Peaxi162Scf00672g00047, Peaxi162Scf00854g00110, Peaxi162Scf00186g00007, Peaxi162Scf01216g00064, Peaxi162Scf00214g01313, Peaxi162Scf00003t00282, Peaxi162Scf00075g00064, Peaxi162Scf00169g01812, Peaxi162Scf01247g00110, Peaxi162Scf00074g01024,
Peaxi162Scf00666g00008, Peaxi162Scf00090g02114, Peaxi162Scf00003g03942, Peaxi162Scf00655g00023, Peaxi162Scf00400g00314, Peaxi162Scf00128g00937, Peaxi162Scf00721g00044, Peaxi162Scf00177g00124, Peaxi162Scf00139g01321, Peaxi162Scf00612g00028, Peaxi162Scf00104g01210, Peaxi162Scf00049g02514, Peaxi162Scf00717g00314, Peaxi162Scf00017g00319, Peaxi162Scf00016g00435, Peaxi162Scf00366g00029, Peaxi162Scf00495g00036, Peaxi162Scf00114g00812, Peaxi162Scf00475g00112, Peaxi162Scf00039g00141, Peaxi162Scf00135g00416, Peaxi162Scf00001g00262, Peaxi162Scf00047g00342, Peaxi162Scf00210g00153, Peaxi162Scf00378g00813,
Peaxi162Scf00811g00039, Peaxi162Scf00745g10014, Peaxi162Scf00434g00616, Peaxi162Scf00109g00411, Peaxi162Scf00813g00221, Peaxi162Scf00367g00519, Peaxi162Scf00175g00320, Peaxi162Scf00790g00017, Peaxi162Scf00920g00012, Peaxi162Scf00254g00121, Peaxi162Scf00003g00473, Peaxi162Scf00020g00814, Peaxi162Scf01313g00027, Peaxi162Scf00020g01226, Peaxi162Scf00652g00018, Peaxi162Scf00060g00082, Peaxi162Scf00266g00081, Peaxi162Scf00425g00036, Peaxi162Scf00089g01810, Peaxi162Scf00000g04014, Peaxi162Scf00994g00002, Peaxi162Scf00392g00517, Peaxi162Scf00916g00131, Peaxi162Scf00499g00413, Peaxi162Scf00274g00732,
Peaxi162Scf00078g00352, Peaxi162Scf00001g00254, Peaxi162Scf00007g00287, Peaxi162Scf00486t00011, Peaxi162Scf01600g00007, Peaxi162Scf00013g00140, Peaxi162Scf00078g01013, Peaxi162Scf00004g02916, Peaxi162Scf00394g00716, Peaxi162Scf00074g00630, Peaxi162Scf00147g01111, Peaxi162Scf00381g01013, Peaxi162Scf00258g00123, Peaxi162Scf00700g00142, Peaxi162Scf00049g00231, Peaxi162Scf00001g34002, Peaxi162Scf00068g02117, Peaxi162Scf00582g00084, Peaxi162Scf00031g00822, Peaxi162Scf00038g00014, Peaxi162Scf00401g00087, Peaxi162Scf00111g00823, Peaxi162Scf00171g00233, Peaxi162Scf00066g01518, Peaxi162Scf00071g01049,
Peaxi162Scf00149g00052, Peaxi162Scf00828g00210, Peaxi162Scf00007g00033, Peaxi162Scf00194g00630, Peaxi162Scf00890g00001, Peaxi162Scf00135g01413, Peaxi162Scf00259g00104, Peaxi162Scf00347g00077, Peaxi162Scf01242g00002, Peaxi162Scf00205g00924, Peaxi162Scf00153g10115, Peaxi162Scf00904g00464, Peaxi162Scf00841g00024, Peaxi162Scf00074g01737, Peaxi162Scf00107g02025, Peaxi162Scf00004g00237, Peaxi162Scf00252g00221, Peaxi162Scf00481g00063, Peaxi162Scf00016g02127, Peaxi162Scf00831g00213, Peaxi162Scf00328g00129, Peaxi162Scf00128g00034, Peaxi162Scf00057g02231, Peaxi162Scf00046g00171, Peaxi162Scf00840t00042,
Peaxi162Scf00662g00021, Peaxi162Scf00521g00036, Peaxi162Scf00380g00314, Peaxi162Scf00002g00534, Peaxi162Scf00020t00171, Peaxi162Scf03254g00010, Peaxi162Scf00463g00014, Peaxi162Scf00746g00039, Peaxi162Scf00929g00711, Peaxi162Scf00346g00112, Peaxi162Scf00060g00438, Peaxi162Scf00362g00411, Peaxi162Scf00145g01311, Peaxi162Scf00086g00432, Peaxi162Scf00770g00316, Peaxi162Scf00016g02810, Peaxi162Scf00274g00447, Peaxi162Scf00703g00210, Peaxi162Scf03898g00004, Peaxi162Scf00015g00067, Peaxi162Scf01446g00004, Peaxi162Scf00218g02111, Peaxi162Scf00083g01926, Peaxi162Scf00811g00311, Peaxi162Scf00038g00063,
Peaxi162Scf00237g01814, Peaxi162Scf00207g00940, Peaxi162Scf00249g00068, Peaxi162Scf00440g00111, Peaxi162Scf00211g00111, Peaxi162Scf00102g00927, Peaxi162Scf00791g00422, Peaxi162Scf00073g01724, Peaxi162Scf00284g00082, Peaxi162Scf00560g00065, Peaxi162Scf00145g00917, Peaxi162Scf00038g00247, Peaxi162Scf00546g00536, Peaxi162Scf00910g00221, Peaxi162Scf00102g00086, Peaxi162Scf00152g00111, Peaxi162Scf00981g00420, Peaxi162Scf00389g00942, Peaxi162Scf00248g00011, Peaxi162Scf01805g00003, Peaxi162Scf00860g00435, Peaxi162Scf00779g00412, Peaxi162Scf00683g00043, Peaxi162Scf00447g00114, Peaxi162Scf00362g00940
